Organism: Goekera deserti. Proteins placed by automatic annotation (unreviewed entries).

Member: D-alanine--D-alanine ligase (EC 6.3.2.4). Genes: ddl (G1H19_14905, A0A7K3WFX5), ddl (G1H19_17000, A0A7K3WGP8), ddl (G1H19_17380, A0A7K3WJN6)
  2 D-alanine + ATP = D-alanyl-D-alanine + ADP + phosphate + H(+) [RHEA:11224]
Member: UDP-N-acetylmuramate dehydrogenase (EC 1.3.1.98). Genes: murB (G1H19_02430, A0A7K3W8T4)
  UDP-N-acetyl-alpha-D-muramate + NADP(+) = UDP-N-acetyl-3-O-(1-carboxyvinyl)-alpha-D-glucosamine + NADPH + H(+) [RHEA:12248]
Member: glutamate racemase (EC 5.1.1.3). Genes: murI (G1H19_07755, A0A7K3WBQ3)
  L-glutamate = D-glutamate [RHEA:12813]
Member: UDP-N-acetylmuramoyl-L-alanine--D-glutamate ligase (EC 6.3.2.9). Genes: murD (G1H19_05285, A0A7K3WAD6)
  UDP-N-acetyl-alpha-D-muramoyl-L-alanine + D-glutamate + ATP = UDP-N-acetyl-alpha-D-muramoyl-L-alanyl-D-glutamate + ADP + phosphate + H(+) [RHEA:16429]
Member: UDP-N-acetylglucosamine 1-carboxyvinyltransferase (EC 2.5.1.7). Genes: murA (G1H19_00105, A0A7K3W9C4)
  phosphoenolpyruvate + UDP-N-acetyl-alpha-D-glucosamine = UDP-N-acetyl-3-O-(1-carboxyvinyl)-alpha-D-glucosamine + phosphate [RHEA:18681]
Member: UDP-N-acetylmuramate--L-alanine ligase (EC 6.3.2.8). Genes: murC (G1H19_05270, A0A7K3WBP6)
  UDP-N-acetyl-alpha-D-muramate + L-alanine + ATP = UDP-N-acetyl-alpha-D-muramoyl-L-alanine + ADP + phosphate + H(+) [RHEA:23372]
Member: UDP-N-acetylmuramoyl-L-alanyl-D-glutamate--2,6-diaminopimelate ligase (EC 6.3.2.13). Genes: murE (G1H19_05300, A0A7K3WAE2)
  UDP-N-acetyl-alpha-D-muramoyl-L-alanyl-D-glutamate + meso-2,6-diaminopimelate + ATP = UDP-N-acetyl-alpha-D-muramoyl-L-alanyl-gamma-D-glutamyl-meso-2,6-diaminopimelate + ADP + phosphate + H(+) [RHEA:23676]
Member: UDP-N-acetylmuramoyl-tripeptide--D-alanyl-D-alanine ligase (EC 6.3.2.10). Genes: murF (G1H19_05295, A0A7K3WAP8)
  D-alanyl-D-alanine + UDP-N-acetyl-alpha-D-muramoyl-L-alanyl-gamma-D-glutamyl-meso-2,6-diaminopimelate + ATP = UDP-N-acetyl-alpha-D-muramoyl-L-alanyl-gamma-D-glutamyl-meso-2,6-diaminopimeloyl-D-alanyl-D-alanine + ADP + phosphate + H(+) [RHEA:28374]
Member: phospho-N-acetylmuramoyl-pentapeptide-transferase (EC 2.7.8.13). Genes: mraY (G1H19_05290, A0A7K3WD37)
  UDP-N-acetyl-alpha-D-muramoyl-L-alanyl-gamma-D-glutamyl-meso-2,6-diaminopimeloyl-D-alanyl-D-alanine + di-trans,octa-cis-undecaprenyl phosphate = di-trans,octa-cis-undecaprenyl diphospho-N-acetyl-alpha-D-muramoyl-L-alanyl-D-glutamyl-meso-2,6-diaminopimeloyl-D-alanyl-D-alanine + UMP [RHEA:28386]
Member: undecaprenyldiphospho-muramoylpentapeptide beta-N-acetylglucosaminyltransferase (EC 2.4.1.227). Genes: murG (G1H19_05275, A0A7K3WCC5)
  di-trans,octa-cis-undecaprenyl diphospho-N-acetyl-alpha-D-muramoyl-L-alanyl-D-glutamyl-meso-2,6-diaminopimeloyl-D-alanyl-D-alanine + UDP-N-acetyl-alpha-D-glucosamine = di-trans,octa-cis-undecaprenyl diphospho-[N-acetyl-alpha-D-glucosaminyl-(1->4)]-N-acetyl-alpha-D-muramoyl-L-alanyl-D-glutamyl-meso-2,6-diaminopimeloyl-D-alanyl-D-alanine + UDP + H(+) [RHEA:31227]
Other members. Genes: G1H19_07415 (A0A7K3WBY2), G1H19_05890 (A0A7K3WC09), G1H19_08610 (A0A7K3WCG0), murE (G1H19_18115, A0A7K3WHP5)

Pathway: peptidoglycan biosynthesis (cell wall biogenesis) in Goekera deserti.
